L-cysteine biosynthesis in Brucella canis ATCC 23365

Class: Amino-acid biosynthesis. Proteins placed by automatic annotation (unreviewed entries).

Sub-pathway: L-cysteine from L-serine
Step 1 of 2: serine O-acetyltransferase (EC 2.3.1.30). Genes: cysE (BCAN_A1284, A9M5S5)
  L-serine + acetyl-CoA = O-acetyl-L-serine + CoA [RHEA:24560]
